Lipid metabolism > lipid droplet-associated activities > associated factor (LDIP)
Vaccinium macrocarpon, MapMan bin assignment (PLAZA 5.0)

Identifier: 5.9.6
Parent bin: Lipid metabolism > lipid droplet-associated activities

Genes assigned to this bin (1):
- vmacro20490
